A KEGG organism pathway
Organism: Lonsdalea populi (Prokaryotes > Bacteria > Enterobacteria > Lonsdalea)
The steps and any description are KEGG's general ones. This genome's genes are matched to them by orthology.

Reaction sequence 1:
1. L-Glutamate => N-Acetyl-L-glutamate. Acetyl-CoA + L-Glutamate <=> CoA + N-Acetyl-L-glutamate (R00259, EC 2.3.1.1). Catalysed by amino-acid N-acetyltransferase: argA (I6N93_04275).
2. N-Acetyl-L-glutamate => N-Acetyl-L-glutamate 5-phosphate. ATP + N-Acetyl-L-glutamate <=> ADP + N-Acetyl-L-glutamate 5-phosphate (R02649, EC 2.7.2.8). Catalysed by acetylglutamate kinase: argB (I6N93_00680).
3. N-Acetyl-L-glutamate 5-phosphate => N-Acetyl-L-glutamate 5-semialdehyde. N-Acetyl-L-glutamate 5-semialdehyde + Orthophosphate + NADP+ <=> N-Acetyl-L-glutamate 5-phosphate + NADPH + H+ (R03443, EC 1.2.1.38). Catalysed by N-acetyl-gamma-glutamyl-phosphate reductase: argC (I6N93_00675).
4. N-Acetyl-L-glutamate 5-semialdehyde => N-Acetylornithine. N-Acetylornithine + 2-Oxoglutarate <=> N-Acetyl-L-glutamate 5-semialdehyde + L-Glutamate (R02283, EC 2.6.1.11). Catalysed by acetylornithine/N-succinyldiaminopimelate aminotransferase: I6N93_01320.
5. N-Acetylornithine => L-Ornithine. N-Acetylornithine + H2O <=> Acetate + L-Ornithine (R00669, EC 3.5.1.16). Catalysed by acetylornithine deacetylase: argE (I6N93_00670).

Reaction sequence 2:
1. Carbamoyl phosphate + L-Ornithine => L-Citrulline. Carbamoyl phosphate + L-Ornithine <=> Orthophosphate + L-Citrulline (R01398, EC 2.1.3.3). Catalysed by ornithine carbamoyltransferase: argF (I6N93_15230).
2. L-Citrulline + L-Aspartate => N-(L-Arginino)succinate. ATP + L-Citrulline + L-Aspartate <=> AMP + Diphosphate + N-(L-Arginino)succinate (R01954, EC 6.3.4.5). Catalysed by argininosuccinate synthase: argG (I6N93_00265).
3. N-(L-Arginino)succinate => L-Arginine + Fumarate. N-(L-Arginino)succinate <=> Fumarate + L-Arginine (R01086, EC 4.3.2.1). Catalysed by argininosuccinate lyase: argH (I6N93_00685).

Reaction sequence 3 (genes listed for only part of it):
1. Ammonia => L-Glutamine. ATP + L-Glutamate + Ammonia <=> ADP + Orthophosphate + L-Glutamine (R00253, EC 6.3.1.2). Catalysed by glutamine synthetase: glnA (I6N93_16665).
2. L-Glutamine => Carbamoyl phosphate. 2 ATP + L-Glutamine + HCO3- + H2O <=> 2 ADP + Orthophosphate + L-Glutamate + Carbamoyl phosphate (R00575, EC 6.3.5.5). Catalysed by carbamoyl-phosphate synthase large subunit: carB (I6N93_02195); carbamoyl-phosphate synthase small subunit: carA (I6N93_02190).
3. Carbamoyl phosphate => L-Citrulline. Reaction R01398 (argF), as in step 1 of reaction sequence 2.
4. L-Citrulline => N-(L-Arginino)succinate. Reaction R01954 (argG), as in step 2 of reaction sequence 2.
5. N-(L-Arginino)succinate => L-Arginine. Reaction R01086 (argH), as in step 3 of reaction sequence 2.
6. L-Arginine => CO2 + Ammonia. Reaction R13308. No gene is listed for this step.

Further reactions:
- N-Acetyl-L-citrulline => L-Citrulline. N-Acetyl-L-citrulline + H2O <=> Acetate + L-Citrulline (R09107, EC 3.5.1.16). Catalysed by acetylornithine deacetylase: argE.
- L-Glutamine => Ammonia. L-Glutamine + H2O <=> L-Glutamate + Ammonia (R00256, EC 3.5.1.2, 6.3.5.5). Catalysed by glutaminase: glsB (I6N93_07790); carbamoyl-phosphate synthase large subunit: carB; carbamoyl-phosphate synthase small subunit: carA.
- Urea <=> Urea-1-carboxylate. ATP + Urea + HCO3- <=> ADP + Orthophosphate + Urea-1-carboxylate (R00774, EC 6.3.4.6). Catalysed by urea/guanidine carboxylase: uca (I6N93_14740).
- Urea-1-carboxylate => CO2. Urea-1-carboxylate + H2O <=> 2 CO2 + 2 Ammonia (R00005, EC 3.5.1.54). Catalysed by allophanate hydrolase: atzF (I6N93_14735).
- 2-Oxoglutarate => L-Glutamate. L-Alanine + 2-Oxoglutarate <=> Pyruvate + L-Glutamate (R00258, EC 2.6.1.2). Catalysed by alanine-synthesizing transaminase: I6N93_11000.
- 2-Oxoglutarate => L-Glutamate. L-Aspartate + 2-Oxoglutarate <=> Oxaloacetate + L-Glutamate (R00355, EC 2.6.1.1). Catalysed by aspartate aminotransferase: I6N93_06195, I6N93_17065; aspartate aminotransferase: I6N93_06805.

This pathway is Arginine biosynthesis - Lonsdalea populi.
KEGG pathway lpop00220
Class: Metabolism > Amino acid metabolism

Modules complete in this genome:
- Ornithine biosynthesis, glutamate => ornithine (M00028)
- Arginine biosynthesis, ornithine => arginine (M00844)
